EMBL GEMs Oenococcus oeni PSU 1: Fatty acid activation
Organism: Oenococcus oeni PSU 1
3 reactions and 1 gene.
The model file names no subsystems; reactions are grouped by the subsystem or pathway that their identifiers have in BiGG, VMH, KEGG or MetaCyc, so a group may be only a fragment of its pathway.

reaction | equation | compartment | EC | gene rule | PMID
FACOAL160: Fatty acid  CoA ligase  hexadecanoate | ATP + CoA + Hexadecanoate (n-C16:0) -> AMP + Palmitoyl-CoA (n-C16:0CoA) + Diphosphate | cytosol | 6.2.1.3 | J3U91_RS03160 | -
FACOAL161: Fatty acid  CoA ligase  hexadecenoate | ATP + CoA + Hexadecenoate (n-C16:1) -> AMP + Hexadecenoyl-CoA (n-C16:1CoA) + Diphosphate | cytosol | - | J3U91_RS03160 | -
FACOAL181: Fatty acid  CoA ligase  octadecenoate | ATP + CoA + Octadecenoate (n-C18:1) -> AMP + Octadecenoyl-CoA (n-C18:1CoA) + Diphosphate | cytosol | - | J3U91_RS03160 | -